MapMan bin: Protein homeostasis > ubiquitin-proteasome system > membrane-associated protein degradation > CDC48-NPL4-UFD1 chaperone complex > component NPL4
Species: Triticum turgidum
Database: MapMan bin assignment (PLAZA 5.0)
Identifier: 19.2.4.1.3
Parent bin: Protein homeostasis > ubiquitin-proteasome system > membrane-associated protein degradation > CDC48-NPL4-UFD1 chaperone complex

Genes assigned to this bin (2):
- TRITD6Bv1G057610
- TRITD6Av1G044790
